7,8-dihydroneopterin triphosphate biosynthesis in Thermobacillus composti KWC4

Class: Cofactor biosynthesis. Proteins placed by automatic annotation (unreviewed entries).

Sub-pathway: 7,8-dihydroneopterin triphosphate from GTP
Step 1 of 1: GTP cyclohydrolase I (EC 3.5.4.16). Genes: folE (Theco_3049, L0EFQ2)
  GTP + H2O = 7,8-dihydroneopterin 3'-triphosphate + formate + H(+) [RHEA:17473]
